Organism: Eucalyptus grandis
Source: MapMan bin assignment (PLAZA 5.0)

Large subunit epsilon (1):
LOC104444186

Large subunit beta (1):
LOC104436941

Medium subunit mu (1):
- LOC104451219 (AP-4 complex subunit mu)

Small subunit sigma (1):
LOC104436539

MapMan bin: Vesicle trafficking > post-Golgi trafficking > clathrin coated vesicle (CCV) machinery > AP-4 vacuole cargo adaptor complex
Identifier: 22.3.1.5
Parent bin: Vesicle trafficking > post-Golgi trafficking > clathrin coated vesicle (CCV) machinery
Child terms with annotated genes: Vesicle trafficking > post-Golgi trafficking > clathrin coated vesicle (CCV) machinery > AP-4 vacuole cargo adaptor complex > large subunit epsilon (AP4E) (1); Vesicle trafficking > post-Golgi trafficking > clathrin coated vesicle (CCV) machinery > AP-4 vacuole cargo adaptor complex > large subunit beta (AP4B) (1); Vesicle trafficking > post-Golgi trafficking > clathrin coated vesicle (CCV) machinery > AP-4 vacuole cargo adaptor complex > medium subunit mu (AP4M) (1); Vesicle trafficking > post-Golgi trafficking > clathrin coated vesicle (CCV) machinery > AP-4 vacuole cargo adaptor complex > small subunit sigma (AP4S) (1)
